Gut microbiome atlas model msp_1601, a genome-scale metabolic model of unclassified Clostridium (metagenomic species pangenome msp_1601): subsystems with one or two reactions
The model file names no subsystems; reactions are grouped by the subsystem or pathway that their identifiers have in BiGG, VMH, KEGG or MetaCyc, so a group may be only a fragment of its pathway.

(aminomethyl)phosphonate degradation
1. Pyrophosphate phosphohydrolase, EC 3.6.1.1
   H2O + PPi -> 2 Phosphate + 2 H+  (cytosol)

superoxide radicals degradation
1. Superoxide:superoxide oxidoreductase, EC 1.15.1.1
   2 O2- -> O2 + H2O2  (cytosol)

Streptomycin biosynthesis
1. ATP:D-glucose 6-phosphotransferase, EC 2.7.1.1, 2.7.1.2
   ATP + D-Glucose -> ADP + D-glucose-6-phosphate  (cytosol)
2. dTTP:alpha-D-glucose-1-phosphate thymidylyltransferase, EC 2.7.7.24, 2.7.7.33
   Glucose-1-phosphate + TTP <-> PPi + dTDPglucose  (cytosol)

Taurine and hypotaurine metabolism
1. ATP:acetate phosphotransferase, EC 2.7.2.1, 2.7.2.15
   ADP + Acetylphosphate -> ATP + Acetate + H+  (cytosol)
2. rxn01758
   H2O + NAD + 3-Sulfinoalanine -> NADH + H+ + L-Cysteate  (cytosol)

D-Alanine metabolism
1. L-Alanine racemase, EC 5.1.1.1
   L-Alanine <-> D-Alanine  (cytosol)
2. D-AlanineD-Alanine ligase (ADP-forming), EC 6.3.2.4
   ATP + 2 D-Alanine -> ADP + Phosphate + H+ + Ala-Ala  (cytosol)

Synthesis and degradation of ketone bodies
1. (S)-3-Hydroxy-3-methylglutaryl-CoA acetoacetate-lyase, EC 4.1.3.4
   HMG-CoA <-> Acetyl-CoA + Acetoacetate  (cytosol)
2. Succinyl-CoA:3-oxo-acid CoA-transferase, EC 2.8.3.5
   Succinyl-CoA + Acetoacetate <-> Succinate + Acetoacetyl-CoA  (cytosol)

superpathway of chorismate metabolism
1. GTP 7,8-8,9-dihydrolase, EC 3.5.4.16
   H2O + GTP -> Formate + H+ + 7,8-Dihydroneopterin 3'-triphosphate  (cytosol)

S-methyl-5-thio-alpha-D-ribose 1-phosphate degradation II
1. O-Acetyl-L-homoserine acetate-lyase (adding methanethiol), EC 2.5.1.49, 4.2.99.10
   MTTL + O-Acetyl-L-homoserine -> Acetate + L-Methionine + H+  (cytosol)

Carbon fixation in photosynthetic organisms
1. D-Fructose 6-phosphate:D-glyceraldehyde-3-phosphate glycolaldehyde, EC 2.2.1.1
   D-fructose-6-phosphate + Glyceraldehyde3-phosphate <-> D-Xylulose5-phosphate + D-Erythrose4-phosphate  (cytosol)
2. Sedoheptulose 1,7-bisphosphate D-glyceraldehyde-3-phosphate-lyase, EC 4.1.2.13
   Sedoheptulose 1,7-bisphosphate <-> Glycerone-phosphate + D-Erythrose4-phosphate  (cytosol)

Biotin metabolism
1. Biotin:CoA ligase (AMP-forming), EC 6.2.1.11, 6.3.4.9, 6.3.4.10, 6.3.4.11, 6.3.4.15
   PPi + Biotinyl-5-AMP -> ATP + H+ + BIOT  (cytosol)
2. Biotinyl-5'-AMP:apo-[carboxylase] ligase (AMP-forming), EC 6.3.4.9, 6.3.4.10, 6.3.4.11, 6.3.4.15
   Biotinyl-5-AMP + Apo-[carboxylase] -> AMP + Holo-[carboxylase]  (cytosol)

Fatty acid elongation
1. Acetyl-CoA:acetyl-CoA C-acetyltransferase, EC 2.3.1.9, 2.3.1.16
   CoA + 3-Oxohexanoyl-CoA -> Acetyl-CoA + Butyryl-CoA  (cytosol)

Propanoate metabolism
1. ATP:acetate phosphotransferase, EC 2.7.2.1, 2.7.2.15
   ADP + Propionyl phosphate -> ATP + H+ + Propionate  (cytosol)
2. Acetyl-CoA:formate C-acetyltransferase, EC 2.3.1.54
   CoA + 2-Oxobutyrate -> Formate + Propionyl-CoA  (cytosol)

L-idonate degradation
1. D-Gluconate:NAD+ 5-oxidoreductase, EC 1.1.1.69
   NADH + H+ + 5-Dehydrogluconate -> NAD + GLCN  (cytosol)
2. D-Gluconate:NADP+ 5-oxidoreductase, EC 1.1.1.69
   NADPH + H+ + 5-Dehydrogluconate -> NADP + GLCN  (cytosol)

sedoheptulose bisphosphate bypass
1. ATP:Sedoheptulose 7-phosphate 1-phosphotransferase, EC 2.7.1.11
   ATP + Sedoheptulose7-phosphate -> ADP + Sedoheptulose 1,7-bisphosphate  (cytosol)

Fructose and mannose metabolism
1. ATP:D-fructose-1-phosphate 6-phosphotransferase, EC 2.7.1.56
   ATP + D-fructose-1-phosphate -> ADP + D-fructose-1,6-bisphosphate  (cytosol)
2. Protein-N(pai)-phosphohistidine:sugar N(pai)-phosphotransferase, EC 2.7.1.69
   H+ + D-Mannose + Protein N-pros-phosphohistidine -> D-mannose-6-phosphate + Protein histidine  (cytosol)

Retinol metabolism
1. Retinol:NAD+ oxidoreductase, EC 1.1.1.105, 1.1.1.1
   NADH + H+ + Retinal -> NAD + Retinol  (cytosol)

L-lysine biosynthesis I
1. L-Aspartate-4-semialdehyde hydro-lyase (adding pyruvate and, EC 4.2.1.52
   Pyruvate + L-Aspartate4-semialdehyde -> 2 H2O + H+ + Dihydrodipicolinate  (cytosol)

C5-Branched dibasic acid metabolism
1. Succinyl-CoA:citramalate CoA-transferase, EC 2.8.3.7
   Succinyl-CoA + Itaconate <-> Succinate + Itaconyl-CoA  (cytosol)

Tyrosine metabolism
1. 4-Hydroxyphenylacetate:CoA ligase (AMP-forming), EC 6.2.1.30, 6.2.1.-
   ATP + CoA + H+ + 4-Hydroxyphenylacetate -> PPi + AMP + 4-Hydroxyphenylacetyl-CoA  (cytosol)
2. 3,4-Dihydroxyphenylethyleneglycol:NAD+ oxidoreductase, EC 1.1.1.1
   NADH + H+ + 3,4-Dihydroxymandelaldehyde -> NAD + 3,4-Dihydroxyphenylethyleneglycol  (cytosol)

glycocholate metabolism (bacteria)
1. 3alpha,7alpha,12alpha-Trihydroxy-5beta-cholanate:NAD+, EC 1.1.1.159
   NADH + H+ + 3alpha,12alpha-Dihydroxy-7-oxo-5beta-cholanate -> NAD + Cholate  (cytosol)

Ascorbate and aldarate metabolism
1. D-Glucuronolactone:NAD+ oxidoreductase, EC 1.2.1.3
   2 H2O + NAD + Glucurone -> NADH + 3 H+ + D-Glucarate  (cytosol)

Lysine degradation
1. 4-Trimethylammoniobutanal:NAD+ 1-oxidoreductase, EC 1.2.1.3, 1.2.1.47
   H2O + NAD + 4-Trimethylammoniobutanal -> NADH + 2 H+ + gamma-butyrobetaine  (cytosol)

superpathway of seleno-compound metabolism
1. O3-Acetyl-L-serine acetate-lyase (adding hydrogen sulfide), EC 2.5.1.47
   O-Acetyl-L-serine + Selenide <-> Acetate + H+ + Selenocysteine  (cytosol)

lactose degradation II
1. 3-Ketolactose galactohydrolase, EC 3.2.1.23
   H2O + 3-Ketolactose -> beta-D-Glucose + 3-Keto-beta-D-galactose  (cytosol)

Phenylpropanoid biosynthesis
1. beta-D-Glucosyl-2-coumarinate glucohydrolase, EC 3.2.1.21
   H2O + beta-D-Glucosyl-2-coumarinate -> D-Glucose + 2-Coumarinate  (cytosol)

Caprolactam degradation
1. 6-Hydroxyhexanoate:NADP+ oxidoreductase, EC 1.1.1.2
   NADPH + H+ + 6-Oxohexanoate -> NADP + 6-Hydroxyhexanoate  (cytosol)

poly(ribitol phosphate) wall teichoic acid biosynthesis I (B. subtilis)
1. UDP-N-acetyl-D-mannosamine:N-acetyl-beta-D-, EC 2.4.1.187
   UDP-N-acetyl-D-mannosamine + Undecaprenyl diphospho N-acetyl-glucosamine <-> UDP + N-Acetyl-beta-D-mannosaminyl-1,4-N-acetyl-D- glucosaminyldiphosphoundecaprenol  (cytosol)

acetyl-CoA fermentation to butanoate II
1. (S)-3-Hydroxybutanoyl-CoA:NADP+ oxidoreductase, EC 1.1.1.157
   NADPH + H+ + Acetoacetyl-CoA -> NADP + 3-Hydroxybutanoyl-CoA  (cytosol)

Aminobenzoate degradation
1. Nitrile aminohydrolase, EC 3.5.5.1
   2 H2O + Cyanobenzene <-> NH3 + Benzoate  (cytosol)

Butirosin and neomycin biosynthesis
1. FMNH2:NAD+ oxidoreductase, EC 1.5.1.29
   NADH + FMN + H+ -> NAD + FMNH2  (cytosol)
2. FMNH2:NADP+ oxidoreductase, EC 1.5.1.29
   NADPH + FMN + H+ -> NADP + FMNH2  (cytosol)

Limonene and pinene degradation
1. Aldehyde:NAD+ oxidoreductase, EC 1.2.1.3
   H2O + NAD + Perillaldehyde -> NADH + 2 H+ + Perillic acid  (cytosol)

Biosynthesis of ansamycins
1. sedoheptulose-7-phosphate:D-glyceraldehyde-3-phosphate, EC 2.2.1.1
   ribose-5-phosphate + Aminofructose 6-phosphate -> Sedoheptulose7-phosphate + Iminoerythrose 4-phosphate  (cytosol)

Naphthalene degradation
1. alcohol:NAD+ oxidoreductase, EC 1.1.1.1
   NADH + H+ + 1-Naphthaldehyde -> NAD + 1-Naphthalenemethanol  (cytosol)
2. alcohol:NAD+ oxidoreductase, EC 1.1.1.1
   NADH + H+ + 2-Naphthaldehyde -> NAD + (2-Naphthyl)methanol  (cytosol)

Metabolism of xenobiotics by cytochrome P450
1. Trichloroethanol:NAD+ oxidoreductase, EC 1.1.1.1
   NADH + H+ + Chloral hydrate -> H2O + NAD + Trichloroethanol  (cytosol)

formaldehyde oxidation II (glutathione-dependent)
1. S-(hydroxymethyl)glutathione:NADP+ oxidoreductase, EC 1.1.1.284
   NADP + S-(Hydroxymethyl)glutathione -> NADPH + H+ + S-Formylglutathione  (cytosol)

adenosylcobalamin biosynthesis II (aerobic)
1. S-adenosyl-L-methionine:precorrin-1 C-methyltransferase, EC 2.1.1.107
   S-Adenosyl-homocysteine + H+ + Precorrin 2 -> S-Adenosyl-L-methionine + Precorrin 1  (cytosol)
2. S-adenosyl-L-methionine:uroporphyrinogen-III C-methyltransferase, EC 2.1.1.107
   S-Adenosyl-homocysteine + H+ + Precorrin 1 -> S-Adenosyl-L-methionine + UroporphyrinogenIII  (cytosol)

Ether lipid metabolism
1. Acetyl-CoA:1-alkyl-sn-glycero-3-phosphate 2-O-acetyltransferase, EC 2.3.1.51
   Acyl-CoA + 1-Alkyl-sn-glycero-3-phosphate -> CoA + 2-Acyl-1-alkyl-sn-glycero-3-phosphate  (cytosol)

Glycosphingolipid biosynthesis - ganglio series
1. N-Acetyl-D-galactosaminyl-(N-acetylneuraminyl)-D-galactosyl-D-, EC 3.2.1.52
   H2O + GM2 -> N-Acetyl-D-chondrosamine + GM3  (cytosol)

UREA CYCLE
1. rxn07456, EC 6.3.5.5
   2 ATP + NH3 + H2CO3 -> 2 ADP + Phosphate + H+ + Carbamoylphosphate  (cytosol)

Biosynthesis of unsaturated fatty acids
1. rxn07573, EC 1.1.1.-
   NADPH + H+ + 3-Oxostearoyl-CoA -> NADP + 3-Hydroxystearoyl-CoA  (cytosol)

Styrene degradation
1. phenylacetonitrile aminohydrolase, EC 3.5.5.1
   NH3 + PACT -> 2 H2O + H+ + Benzyl cyanide  (cytosol)

superpathway of fatty acid biosynthesis II (plant)
1. enoyl-[acyl-carrier-protein] reductase (NADH) (n-C16:0), EC 1.3.1.9
   NADH + H+ + (2E)-Hexadecenoyl-[acp] -> NAD + Palmitoyl-ACP  (cytosol)

spermine and spermidine degradation I
1. Spermidine acetyltransferase, EC 2.3.1.57
   Acetyl-CoA + Spermidine -> CoA + H+ + N1-Acetylspermidine  (cytosol)

superpathway of phospholipid biosynthesis I (bacteria)
1. stearoyl-glycerol-3-phosphate O-acyltransferase, EC 2.3.1.15
   Glycerol-3-phosphate + strcoa -> CoA + 1-octadecanoyl-sn-glycerol 3-phosphate  (cytosol)

Flavone and flavonol biosynthesis
1. beta-D-glucuronoside glucuronosohydrolase, EC 3.2.1.31
   H2O + Luteolin 7-O-[beta-D-glucuronosyl-(1->2)-beta-D-glucuronide]-4'-O-beta-D- glucuronide -> Glucuronate + Luteolin 7-O-beta-D-diglucuronide  (cytosol)

Selenocompound metabolism
1. Hydrogen selenide:NADP+ oxidoreductase, EC 1.8.1.-
   3 NADPH + 3 H+ + Selenite -> 3 H2O + 3 NADP + Selenide  (cytosol)

Phosphonate and phosphinate metabolism
1. acetyl-CoA:demethylphosphinothricin N-acetyltransferase, EC 2.3.1.-, 2.3.1.183
   Acetyl-CoA + Demethylphosphinothricin <-> CoA + N-Adpt  (cytosol)

ketogluconate metabolism
1. 2-dehydro-L-idonate:NADP+ 5-oxidoreductase, EC 1.1.1.274
   NADP + L-Sorbosonate <-> NADPH + H+ + 2,5-diketo-D-gluconate  (cytosol)

ATP biosynthesis
1. ATP synthase (four protons for one ATP) (periplasm), EC 3.6.3.14, 7.1.2.2
   ADP [cytosol] + Phosphate [cytosol] + 4 H+ [extracellularC] -> H2O [cytosol] + ATP [cytosol] + 3 H+ [cytosol]

L-leucine degradation I
1. 4-Methyl-2-oxopentanoate:NAD+ oxidoreductase, EC 1.2.1.25
   ADP + Phosphate + Isovaleryl-CoA -> ATP + CoA + Isovaleric acid  (cytosol)